A KEGG organism pathway
Organism: Anaerosinus gibii (Prokaryotes > Bacteria > other Bacillota > Anaerosinus)
Genes are placed on KEGG's reference pathway by orthology. The organism may not use every step.
Only part of this genome's gene assignments is listed here.

[Reactions]
  Ascorbate => L-Ascorbate 6-phosphate. Protein N(pi)-phospho-L-histidine + Ascorbate <=> Protein histidine + L-Ascorbate 6-phosphate (R07671, EC 2.7.1.194). Catalysed by ascorbate PTS system EIIA or EIIAB component: P3F81_09575; ascorbate PTS system EIIB component: P3F81_09570.
  D-Glucuronolactone <=> D-Glucarate. D-Glucuronolactone + NAD+ + 2 H2O <=> D-Glucarate + NADH + H+ (R02957, EC 1.2.1.3). Catalysed by aldehyde dehydrogenase (NAD+): P3F81_04245.
  2,5-Dioxopentanoate <=> 2-Oxoglutarate. 2,5-Dioxopentanoate + NADP+ + H2O <=> 2-Oxoglutarate + NADPH + H+ (R00264, EC 1.2.1.3). Catalysed by aldehyde dehydrogenase (NAD+): P3F81_04245.

This pathway is Ascorbate and aldarate metabolism - Anaerosinus gibii.
KEGG pathway sgbi00053
Class: Metabolism > Carbohydrate metabolism
